MapMan bin: Coenzyme metabolism > tetrapyrrol biosynthesis
Species: Acer truncatum
Database: MapMan bin assignment (PLAZA 5.0)
Identifier: 7.12
Parent bin: Coenzyme metabolism
Child terms with annotated genes: Coenzyme metabolism > tetrapyrrol biosynthesis > 5-aminolevulinic acid formation (7); Coenzyme metabolism > tetrapyrrol biosynthesis > uroporphyrinogen III formation (4); Coenzyme metabolism > tetrapyrrol biosynthesis > siroheme biosynthesis (1); Coenzyme metabolism > tetrapyrrol biosynthesis > protoporphyrin IX formation (5); Coenzyme metabolism > tetrapyrrol biosynthesis > heme biosynthesis and modification (7)

Coenzyme metabolism > tetrapyrrol biosynthesis > 5-aminolevulinic acid formation (7):
- Atru.chr1.4083
- Atru.chr6.1872
- Atru.BG.54.p
- Atru.chr5.3580
- Atru.chr1.4073
- Atru.chr13.936
- Atru.chr1.2698

Coenzyme metabolism > tetrapyrrol biosynthesis > uroporphyrinogen III formation (4):
- Atru.chr12.1381
- Atru.chr13.629
- Atru.chr13.633
- Atru.chr13.1495

Coenzyme metabolism > tetrapyrrol biosynthesis > siroheme biosynthesis (1):
Atru.chr6.2358

Coenzyme metabolism > tetrapyrrol biosynthesis > protoporphyrin IX formation (5):
- Atru.chr12.151
- Atru.chr2.2151
- Atru.chr5.852
- Atru.chr8.1036
- Atru.chr9.1008

Coenzyme metabolism > tetrapyrrol biosynthesis > heme biosynthesis and modification (7):
Atru.chr11.1082, Atru.chr13.636, Atru.chr3.2823, Atru.chr3.3156, Atru.chr4.1149, Atru.chr6.582, Atru.chr7.1158
